Pathway: Protein export - Acidianus ambivalens
KEGG pathway aamb03060
Organism: Acidianus ambivalens (Prokaryotes > Archaea > Thermoproteota > Acidianus)
Projected from a reference pathway through KEGG orthologs, so not all of it need apply to this organism.
Class: Genetic Information Processing > Folding, sorting and degradation

The protein export is the active transport of proteins from the cytoplasm to the exterior of the cell, or to the periplasmic compartment in Gram-negative bacteria. The sec dependent pathway is the general protein export system that transports newly synthesized proteins into or across the cell membrane. The translocation channel is formed from a conserved trimeric membrane protein complex, called the Sec61/SecY complex. The twin-arginine translocation (Tat) pathway is another protein transport system that transports folded proteins in bacteria, archaea, and chloroplasts. Many Tat systems comprise three functionally different membrane proteins, TatA, TatB, and TatC, but TatA and TatE seem to have overlapping functions, with TatA having by far the more important role.

## Genes
  secY (D1866_12215): preprotein translocase subunit SecY [K03076]
  D1866_02045: signal recognition particle protein [K03106; EC 3.6.5.4]
  ffs (D1866_10065): signal recognition particle sRNA [K01983]
  ftsY (D1866_01370): signal recognition particle-docking protein FtsY [K03110]
  D1866_12355: hypothetical protein [K03105]
  tatA (D1866_03355): twin-arginine translocase TatA/TatE family subunit [K03116]
  D1866_03360: translocase [K03116]
  tatA (D1866_07800): twin-arginine translocase TatA/TatE family subunit [K03116]
  D1866_07805: translocase [K03116]
  tatC (D1866_07810): twin-arginine translocase subunit TatC [K03118]
  D1866_01565: signal peptidase I [K13280; EC 3.4.21.89]
